Regulon: AALP_AA8G198600 targets
Species: Arabis alpina
Database: PlantRegMap
Method: promoter motif matches that lie in conserved elements or pass the FunTFBS conservation filter

Targets with a functional binding site (FunTFBS) (42):
AALP_AA1G093000, AALP_AA7G180800, AALP_AA2G113900, AALP_AA2G013800, AALP_AA1G217200, AALP_AA1G144800, AALP_AA6G226300, AALP_AA1G234400, AALP_AA3G145500, AALP_AA3G101200, AALP_AA6G080700, AALP_AA5G205200, AALP_AA8G040900, AALP_AA3G223300, AALP_AA6G332200, AALP_AA4G127800, AALP_AA4G066500, AALP_AA4G130500, AALP_AA4G066400, AALP_AA7G076400, AALP_AA4G053700, AALP_AA4G020600, AALP_AA1G113000, AALP_AA1G334000, AALP_AA3G115900,
AALP_AA6G216800, AALP_AA5G259800, AALP_AA1G326800, AALP_AA3G358700, AALP_AA6G191700, AALP_AA3G115800, AALP_AA8G035700, AALP_AA6G017200, AALP_AA3G061700, AALP_AA6G047900, AALP_AA3G207100, AALP_AA8G101600, AALP_AA5G291700, AALP_AA2G161500, AALP_AA1G089200, AALP_AA1G144900, AALP_AA3G060700

Targets with a motif in a conserved element (122):
AALP_AA7G065700, AALP_AA5G080900, AALP_AA8G405600, AALP_AA3G111600, AALP_AA8G195700, AALP_AA6G073500, AALP_AA1G294000, AALP_AA6G211700, AALP_AA8G151500, AALP_AA8G085900, AALP_AA6G002400, AALP_AA7G230600, AALP_AA2G170100, AALP_AA5G260500, AALP_AA8G471600, AALP_AA7G201200, AALP_AA5G234100, AALP_AA1G009600, AALP_AA3G193900, AALP_AA4G180000, AALP_AA1G086200, AALP_AA1G295000, AALP_AA4G218300, AALP_AA7G252700, AALP_AA6G039300,
AALP_AA5G171200, AALP_AA1G263300, AALP_AA2G186700, AALP_AA8G463700, AALP_AA5G123300, AALP_AA8G093400, AALP_AA1G011800, AALP_AA3G152000, AALP_AA4G170000, AALP_AA2G121800, AALP_AA6G339100, AALP_AA5G150800, AALP_AA8G165600, AALP_AA8G124800, AALP_AA2G247600, AALP_AA3G287100, AALP_AA3G119800, AALP_AA1G091600, AALP_AA5G179200, AALP_AA3G172800, AALP_AA2G155600, AALP_AA8G240900, AALP_AA2G133700, AALP_AA8G032000, AALP_AA2G027600,
AALP_AA1G117600, AALP_AA3G154700, AALP_AA5G090300, AALP_AA1G214400, AALP_AA1G303400, AALP_AA4G004900, AALP_AA8G157300, AALP_AA4G163700, AALP_AA8G299000, AALP_AA8G027600, AALP_AA8G347400, AALP_AA8G452900, AALP_AA8G191000, AALP_AA7G273700, AALP_AA3G306500, AALP_AA5G165300, AALP_AA8G012800, AALP_AA8G091600, AALP_AA3G030400, AALP_AA7G117200, AALP_AA3G089900, AALP_AA1G208100, AALP_AA6G074500, AALP_AA2G212000, AALP_AA1G034900,
AALP_AA4G018400, AALP_AA8G007800, AALP_AA5G272700, SPL4, AALP_AA8G370200, AALP_AA6G303600, AALP_AA5G015800, AALP_AA8G012900, AALP_AA4G179900, AALP_AA8G453500, AALP_AA1G018400, AALP_AA7G065800, AALP_AA5G201300, AALP_AA1G082700, AALP_AA5G003600, AALP_AA6G283200, AALP_AAs66918U000700, AALP_AAs39991U000100, AALP_AA1G295100, AALP_AA1G230300, AALP_AAs59600U000200, AALP_AA4G200000, AALP_AA5G099500, AALP_AA1G117700, AALP_AA3G342000,
AALP_AA3G212900, AALP_AA5G233600, AALP_AA1G054900, AALP_AA6G058400, AALP_AA8G129300, AALP_AA8G180500, AALP_AA3G281400, AALP_AA5G216300, AALP_AA4G188400, AALP_AA1G069100, AALP_AA4G132000, AALP_AA2G141000, AALP_AA1G085800, AALP_AA6G083700, AALP_AA6G286800, AALP_AA8G451000, AALP_AA5G080500, AALP_AA3G007500, AALP_AA6G129500, AALP_AA2G189700, AALP_AA1G004900, AALP_AA1G236800
